RNA processing > organelle machinery > post-transcriptional gene expression regulation > plastidial mRNA processing factor (PPR10)
Acer truncatum, MapMan bin assignment (PLAZA 5.0)

Identifier: 16.11.5.3
Parent bin: RNA processing > organelle machinery > post-transcriptional gene expression regulation

Genes assigned to this bin (2):
- Atru.chr5.2421
- Atru.chr7.865
